# Efferocytosis - Prionailurus bengalensis (leopard cat)
KEGG pathway pbg04148
Organism: Prionailurus bengalensis (leopard cat) (Eukaryotes > Animals > Mammals > Carnivora)
Derived from the reference map by orthology, which does not show that the pathway is active here.
Class: Cellular Processes > Transport and catabolism

## Interactions and regulation (reference wiring, genes placed by orthology)
CASP3 activates XKR9 group (XKR9, XKR6, XKR4, XKR7).
CASP3 inhibits ATP8A1 group (ATP8A1, ATP11C, ATP11A, ATP11B, 122480709 [DRS2], 122480745 [DRS2]).
XKR9 group binds BSG.
XKR9 group changes state to Phosphatidylserine.
Phosphatidylserine binds MFGE8, GAS6, PROS1, ADGRB1, TIMD4/HAVCR1/HAVCR2, AGER and STAB1/STAB2.
MFGE8 binds ITGAV.
ITGAV binds ITGB3/ITGB5.
ITGB3/ITGB5 binds PTK2.
PTK2 phosphorylates BCAR1.
BCAR1 binds CRKL/CRK.
CRKL/CRK activates DOCK1 by binding.
DOCK1 activates RAC1/122474541 [RAC1].
RAC1/122474541 [RAC1] activates ABCA1.
GAS6 binds MERTK, AXL and TYRO3.
MERTK indirectly activates MAPK1/MAPK3.
MAPK1/MAPK3 indirectly induces expression of PTGS2 and ATP2A2/ATP2A1/ATP2A3.
PTGS2 indirectly activates Prostaglandin E2.
Prostaglandin E2 activates PTGER2/PTGER4.
PTGER2/PTGER4 indirectly activates CREB1.
CREB1 induces expression of TGFB1.
ATP2A2/ATP2A1/ATP2A3 indirectly inhibits CAMK2D group (CAMK2D, CAMK2B, CAMK2A, CAMK2G).
CAMK2D group phosphorylates MAPK12 group (MAPK12, MAPK11, MAPK14, MAPK13).
MAPK12 group phosphorylates MAPKAPK2.
MAPKAPK2 changes state to ALOX5 (phosphorylation).
AXL binds ELMO1.
ELMO1 binds DOCK1.
TYRO3 binds ELMO1.
PROS1 binds MERTK and TYRO3.
ADGRB1 binds ELMO1.
TIMD4/HAVCR1/HAVCR2 activates RAC1/122474541 [RAC1].
AGER binds RAC1/122474541 [RAC1].
STAB1/STAB2 binds GULP1.
GULP1 activates RAC1/122474541 [RAC1].
ATP8A1 group binds CDC50B/CDC50A/122491358 [TMEM30].
ATP8A1 group changes state to Phosphatidylserine.
ATP binds P2RY2/P2RY6/P2RY12.
UTP binds P2RY2/P2RY6/P2RY12.
Sphingosine 1-phosphate binds S1PR1.
S1PR1 activates NFATC2 group (NFATC2, NFATC1, NFATC3, NFATC4).
NFATC2 group induces expression of HIF1A/ARNT.
HIF1A/ARNT induces expression of EPO.
EPO binds EPOR.
EPOR activates JAK2.
JAK2 phosphorylates MAPK1/MAPK3.
MAPK1/MAPK3 activates CEBPB.
CEBPB induces expression of PPARG.
PPARG binds RXRA.
PPARG induces expression of MERTK, GAS6, MFGE8 and CD36.
CX3CL1 binds CX3CR1.
CX3CR1 indirectly induces expression of MERTK.
THBS1 binds CD36.
CD36 indirectly activates MAP2K1/MAP2K2.
MAP2K1/MAP2K2 phosphorylates MAPK1/MAPK3.
ANO6 group (ANO6, ANO3, ANO4, ANO5, ANO7, ANO9) changes state to Phosphatidylserine.
CALR binds LRP1 and C1QA/C1QB/C1QC.
C1QA/C1QB/C1QC binds LRP1 and SCARF1.
LRP1 binds GULP1.
SCARF1 binds GULP1.
CD47 binds SIRPA group (SIRPA, 122467050 [SIRPA_B1_G], 122496461 [SIRPA_B1_G], 122496463 [SIRPA_B1_G], 122496464 [SIRPA_B1_G]).
SIRPA group activates PTPN6, PTPN11/122479767 [PTPN11], 122493772 [SIGLEC10] and PECAM1.
122493772 [SIGLEC10] activates PTPN6 and PTPN11/122479767 [PTPN11].
PECAM1 activates PTPN6.
PECAM1 binds PECAM1.
ADAM17/ADAM10/ADAM9 inhibits MERTK.
MEGF11/MEGF10 binds C1QA/C1QB/C1QC and GULP1.
RAB5A/RAB5B/RAB5C binds TGFBRAP1 group (TGFBRAP1, VPS8, VPS11, VPS16, VPS18, VPS33A).
S-Adenosyl-L-methionine activates DNMT3A.
DNMT3A indirectly inhibits DUSP4 group (DUSP4, DUSP16, DUSP8, DUSP7, DUSP5, DUSP2).
DUSP4 group inhibits MAPK1/MAPK3.
NAD+ activates SIRT1.
SIRT1 activates PBX1.
PBX1 induces expression of IL10.
SLC66A1 changes state to L-Arginine.
VPS11 group (VPS11, VPS16, VPS18, VPS33A, VPS39, VPS41) binds RAB7A/RAB7B.
LIPA activates NR1H3/NR1H2 and PPARD/PPARG.
NR1H3/NR1H2 induces expression of ABCA1 and TGFB1.
PLA2G15 activates PPARD/PPARG.

## Genes
122494168: cytochrome b-c1 complex subunit Rieske, mitochondrial [K00411; EC 7.1.1.8]
ALOX5 (122492984): polyunsaturated fatty acid 5-lipoxygenase [K00461; EC 1.13.11.34]
LIPA (122492670): lysosomal acid lipase/cholesteryl ester hydrolase isoform X1 [K01052; EC 3.1.1.13]
ARG2 (122469246): arginase-2, mitochondrial isoform X1 [K01476; EC 3.5.3.1]
ARG1 (122489987): arginase-1 [K01476; EC 3.5.3.1]
122479378: antizyme inhibitor 2-like [K01581; EC 4.1.1.17]
ODC1 (122497470): ornithine decarboxylase [K01581; EC 4.1.1.17]
CASP3 (122470647): caspase-3 isoform X1 [K02187; EC 3.4.22.56]
PANX1 (122483204): pannexin 1 [K03443]
PROS1 (122491334): protein S [K03908]
C1QA (122480073): complement C1q subcomponent subunit A [K03986]
C1QB (122480075): complement C1q subcomponent subunit B [K03987]
C1QC (122480074): complement C1q subcomponent subunit C [K03988]
CX3CR1 (122492135): CX3C chemokine receptor 1 isoform X1 [K04192]
PTGER2 (122469091): prostaglandin E2 receptor EP2 subtype [K04259]
PTGER4 (122494350): prostaglandin E2 receptor EP4 subtype [K04261]
P2RY2 (122483365): P2Y purinoceptor 2 [K04269]
P2RY6 (122483364): P2Y purinoceptor 6 [K04272]
S1PR1 (122480846): sphingosine 1-phosphate receptor 1 [K04288]
P2RY12 (122491849): P2Y purinoceptor 12 [K04298]
MAP2K1 (122468485): dual specificity mitogen-activated protein kinase kinase 1 isoform X1 [K04368; EC 2.7.12.2]
MAP2K2 (122486708): dual specificity mitogen-activated protein kinase kinase 2 isoform X1 [K04369; EC 2.7.12.2]
MAPK1 (122470517): mitogen-activated protein kinase 1 [K04371; EC 2.7.11.24]
MAPK3 (122471493): mitogen-activated protein kinase 3 isoform X1 [K04371; EC 2.7.11.24]
RAC1 (122471262): ras-related C3 botulinum toxin substrate 1 isoform X1 [K04392]
122474541: LOW QUALITY PROTEIN: ras-related C3 botulinum toxin substrate 1-like [K04392]
CASP7 (122493262): caspase-7 [K04397; EC 3.4.22.60]
CRKL (122470502): crk-like protein [K04438]
CRK (122485124): adapter molecule crk isoform X1 [K04438]
MAPK12 (122472987): mitogen-activated protein kinase 12 [K04441; EC 2.7.11.24]
MAPK11 (122472989): mitogen-activated protein kinase 11 isoform X1 [K04441; EC 2.7.11.24]
MAPK14 (122490348): mitogen-activated protein kinase 14 isoform X1 [K04441; EC 2.7.11.24]
MAPK13 (122490350): mitogen-activated protein kinase 13 isoform X1 [K04441; EC 2.7.11.24]
MAPKAPK2 (122476270): MAP kinase-activated protein kinase 2 isoform X1 [K04443; EC 2.7.11.1]
NFATC1 (122470886): nuclear factor of activated T-cells, cytoplasmic 1 isoform X1 [K04446]
JAK2 (122475044): tyrosine-protein kinase JAK2 isoform X1 [K04447; EC 2.7.10.2]
DUSP4 (122471707): LOW QUALITY PROTEIN: dual specificity protein phosphatase 4 [K04459; EC 3.1.3.16, 3.1.3.48]
DUSP16 (122473114): dual specificity protein phosphatase 16 [K04459; EC 3.1.3.16, 3.1.3.48]
DUSP8 (122484144): dual specificity protein phosphatase 8 isoform X1 [K04459; EC 3.1.3.16, 3.1.3.48]
DUSP7 (122487294): dual specificity protein phosphatase 7 [K04459; EC 3.1.3.16, 3.1.3.48]
DUSP5 (122493237): LOW QUALITY PROTEIN: dual specificity protein phosphatase 5 [K04459; EC 3.1.3.16, 3.1.3.48]
DUSP2 (122497213): dual specificity protein phosphatase 2 [K04459; EC 3.1.3.16, 3.1.3.48]
PPARD (122490329): peroxisome proliferator-activated receptor delta isoform X1 [K04504]
CAMK2D (122476883): calcium/calmodulin-dependent protein kinase type II subunit delta isoform X1 [K04515; EC 2.7.11.17]
CAMK2B (122487629): calcium/calmodulin-dependent protein kinase type II subunit beta isoform X1 [K04515; EC 2.7.11.17]
CAMK2A (122493437): calcium/calmodulin-dependent protein kinase type II subunit alpha isoform X1 [K04515; EC 2.7.11.17]
CAMK2G (122493468): calcium/calmodulin-dependent protein kinase type II subunit gamma isoform X1 [K04515; EC 2.7.11.17]
LRP1 (122473801): prolow-density lipoprotein receptor-related protein 1 isoform X1 [K04550]
ADGRB1 (122495864): adhesion G protein-coupled receptor B1 isoform X1 [K04596]
SPHK1 (122486120): sphingosine kinase 1 isoform X1 [K04718; EC 2.7.1.91]
SPHK2 (122494874): sphingosine kinase 2 isoform X1 [K04718; EC 2.7.1.91]
EPOR (122486896): erythropoietin receptor [K05079]
AXL (122494007): tyrosine-protein kinase receptor UFO isoform X1 [K05115; EC 2.7.10.1]
TYRO3 (122468738): tyrosine-protein kinase receptor TYRO3 isoform X1 [K05116; EC 2.7.10.1]
MERTK (122497185): tyrosine-protein kinase Mer isoform X1 [K05117; EC 2.7.10.1]
EPO (122471301): LOW QUALITY PROTEIN: erythropoietin [K05437]
IL10 (122475789): interleukin-10 [K05443]
GAS6 (122485184): growth arrest-specific 6 [K05464]
CX3CL1 (122494249): fractalkine isoform X1 [K05508]
ABCA1 (122474526): ATP-binding cassette, subfamily A (ABC1), member 1 [K05641]
PTPN6 (122472392): tyrosine-protein phosphatase non-receptor type 6 isoform X1 [K05697; EC 3.1.3.48]
PTK2 (122495851): focal adhesion kinase 1 isoform X1 [K05725; EC 2.7.10.2]
BCAR1 (122494471): breast cancer anti-estrogen resistance 1 [K05726]
ATP2A2 (122470205): sarcoplasmic/endoplasmic reticulum calcium ATPase 2 [K05853; EC 7.2.2.10]
ATP2A1 (122471510): sarcoplasmic/endoplasmic reticulum calcium ATPase 1 isoform X1 [K05853; EC 7.2.2.10]
ATP2A3 (122485073): sarcoplasmic/endoplasmic reticulum calcium ATPase 3 isoform X1 [K05853; EC 7.2.2.10]
CREB1 (122481695): cyclic AMP-responsive element-binding protein 1 isoform X1 [K05870]
ADAM17 (122497481): disintegrin and metalloproteinase domain-containing protein 17 isoform X1 [K06059; EC 3.4.24.86]
PLA2G15 (122495136): phospholipase A2 group XV isoform X1 [K06129; EC 3.1.1.5]
CD36 (122487819): platelet glycoprotein 4 [K06259]
CD47 (122491405): leukocyte surface antigen CD47 isoform X1 [K06266]
PECAM1 (122485780): platelet endothelial cell adhesion molecule isoform X1 [K06471]
ITGAV (122481545): integrin alpha-V [K06487]
ITGB3 (122485742): integrin beta-3 [K06493]
BSG (122486605): basigin isoform X1 [K06535]
122467050: signal-regulatory protein beta-1-like [K06551]
122496461: signal-regulatory protein beta-1-like isoform X1 [K06551]
122496463: signal-regulatory protein beta-1-like [K06551]
122496464: signal-regulatory protein beta-1-like [K06551]
SIRPA (122496469): tyrosine-protein phosphatase non-receptor type substrate 1 isoform X1 [K06551]
ITGB5 (122491534): integrin beta-5 isoform X1 [K06588]
ADAM10 (122468583): disintegrin and metalloproteinase domain-containing protein 10 isoform X1 [K06704; EC 3.4.24.81]
122493772: sialic acid binding Ig-like lectin 10 [K06749]
ADAM9 (122473319): LOW QUALITY PROTEIN: disintegrin and metalloproteinase domain-containing protein 9 [K06834; EC 3.4.24.-]
PTPN11 (122470240): tyrosine-protein phosphatase non-receptor type 11 isoform X1 [K07293; EC 3.1.3.48]
122479767: tyrosine-protein phosphatase non-receptor type 11-like [K07293; EC 3.1.3.48]
SLC2A1 (122480366): solute carrier family 2, facilitated glucose transporter member 1 [K07299]
RAB14 (122474530): ras-related protein Rab-14 [K07881]
RAB5A (122492036): ras-related protein Rab-5A [K07887]
RAB5B (122473737): ras-related protein Rab-5B [K07888]
RAB5C (122485595): ras-related protein Rab-5C [K07889]
RAB7A (122487575): ras-related protein Rab-7a [K07897; EC 3.6.5.2]
RAB7B (122476513): ras-related protein Rab-7b isoform X1 [K07898]
RAB17 (122481959): ras-related protein Rab-17 [K07909]
CALR (122486945): calreticulin [K08057]
HIF1A (122469188): hypoxia-inducible factor 1-alpha [K08268]
GPR132 (122469602): G protein-coupled receptor 132 [K08426]
RXRA (122475004): retinoic acid receptor RXR-alpha isoform X1 [K08524]
PPARG (122487517): peroxisome proliferator-activated receptor gamma isoform X1 [K08530]
NR1H2 (122493823): oxysterols receptor LXR-beta [K08535]
NR1H3 (122484437): oxysterols receptor LXR-alpha isoform X1 [K08536]
CPT1A (122484087): carnitine O-palmitoyltransferase 1, liver isoform [K08765; EC 2.3.1.21]
ARNT (122481132): aryl hydrocarbon receptor nuclear translocator isoform X1 [K09097]
PBX1 (122476368): pre-B-cell leukemia transcription factor 1 isoform X1 [K09355]
CEBPB (122467278): CCAAT/enhancer-binding protein beta [K10048]
CH25H (122492669): cholesterol 25-hydroxylase [K10223; EC 1.14.99.38]
SIRT1 (122492811): NAD-dependent protein deacetylase sirtuin-1 isoform X1 [K11411; EC 2.3.1.286]
PTGS2 (122475760): prostaglandin G/H synthase 2 [K11987; EC 1.14.99.1]
ELMO1 (122488104): engulfment and cell motility protein 1 [K12366]
SGK1 (122490011): serine/threonine-protein kinase Sgk1 isoform X1 [K13302; EC 2.7.11.1]
TGFB1 (122494005): transforming growth factor beta-1 proprotein isoform X1 [K13375]
DOCK1 (122493380): dedicator of cytokinesis protein 1 isoform X1 [K13708]
ATP8A1 (122478939): phospholipid-transporting ATPase IA isoform X1 [K14802; EC 7.6.2.1]
122480709: phospholipid-transporting ATPase IB isoform X1 [K14802; EC 7.6.2.1]
122480745: phospholipid-transporting ATPase IB-like [K14802; EC 7.6.2.1]
PLA2G6 (122472747): 85/88 kDa calcium-independent phospholipase A2 isoform X1 [K16343; EC 3.1.1.4]
THBS1 (122468795): thrombospondin-1 [K16857]
MFGE8 (122468240): lactadherin [K17253]
NFATC2 (122467263): nuclear factor of activated T-cells, cytoplasmic 2 isoform X1 [K17332]
NFATC3 (122495133): nuclear factor of activated T-cells, cytoplasmic 3 isoform X1 [K17333]
NFATC4 (122468956): nuclear factor of activated T-cells, cytoplasmic 4 [K17334]
DNMT3A (122497383): DNA (cytosine-5)-methyltransferase 3A [K17398; EC 2.1.1.37]
STAB2 (122472611): stabilin-2 [K19013]
STAB1 (122487310): stabilin-1 isoform X1 [K19020]
ANO5 (122483624): anoctamin-5 [K19480]
ANO3 (122483633): anoctamin-3 [K19498]
ANO4 (122472583): anoctamin-4 [K19499]
ANO6 (122473234): anoctamin-6 [K19500]
ANO7 (122482008): anoctamin-7 [K19501]
ANO9 (122484182): anoctamin-9 [K19503]
CPT1B (122473006): carnitine O-palmitoyltransferase 1, muscle isoform isoform X1 [K19523; EC 2.3.1.21]
CPT1C (122493850): carnitine O-palmitoyltransferase 1, brain isoform isoform X1 [K19524; EC 2.3.1.21]
AGER (122478243): receptor for advanced glycosylation end products [K19722]
TGFBRAP1 (122496669): transforming growth factor-beta receptor-associated protein 1 [K20177]
VPS8 (122491650): vacuolar protein sorting-associated protein 8 homolog isoform X1 [K20178]
VPS11 (122483049): vacuolar protein sorting-associated protein 11 homolog isoform X1 [K20179]
VPS16 (122496487): vacuolar protein sorting-associated protein 16 homolog isoform X1 [K20180]
VPS18 (122468756): vacuolar protein sorting-associated protein 18 homolog isoform X1 [K20181]
VPS33A (122470175): vacuolar protein sorting-associated protein 33A isoform X1 [K20182]
VPS39 (122467659): vam6/Vps39-like protein [K20183]
VPS41 (122487717): vacuolar protein sorting-associated protein 41 homolog isoform X1 [K20184]
HAVCR1 (122493204): hepatitis A virus cellular receptor 1 isoform X1 [K20413]
HAVCR2 (122493198): hepatitis A virus cellular receptor 2 [K20414]
GULP1 (122481552): PTB domain-containing engulfment adapter protein 1 isoform X1 [K23285]
SLC66A1 (122480015): solute carrier family 66 (lysosomal lysine-arginine transporter), member 1 [K23678]
MEGF11 (122468492): multiple epidermal growth factor-like domains protein 11 isoform X1 [K24068]
MEGF10 (122486962): multiple epidermal growth factor-like domains protein 10 [K24068]
SCARF1 (122485119): scavenger receptor class F member 1 isoform X1 [K24318]
XKR6 (122474298): XK-related protein 4/6/7 [K26811]
XKR4 (122495420): XK-related protein 4/6/7 [K26811]
XKR7 (122496396): XK-related protein 4/6/7 [K26811]
XKR9 (122495477): XK-related protein 9 [K26814]
ATP11C (122477496): phospholipid-transporting ATPase IG isoform X1 [K26934; EC 7.6.2.1]
ATP11A (122484940): phospholipid-transporting ATPase IH isoform X1 [K26934; EC 7.6.2.1]
ATP11B (122491688): phospholipid-transporting ATPase IF isoform X1 [K26934; EC 7.6.2.1]
CDC50B (122469183): cell cycle control protein 50 [K26935]
CDC50A (122489703): cell cycle control protein 50 [K26935]
122491358: cell cycle control protein 50 [K26935]
TIMD4 (122493218): T-cell immunoglobulin and mucin domain-containing protein 4 [K26936]
